EMBL GEMs Bosea robiniae DSM 26672: Transport, Inner Membrane (part 1 of 2)
Organism: Bosea robiniae DSM 26672
158 reactions and 111 genes.
The model file names no subsystems; reactions are grouped by the subsystem or pathway that their identifiers have in BiGG, VMH, KEGG or MetaCyc, so a group may be only a fragment of its pathway.

- 2-Acyl-sn-glycero-3-phosphoethanolamine (n-C12:0) [periplasm] → 2-Acyl-sn-glycero-3-phosphoethanolamine (n-C12:0) [cytosol]. 2-Acyl-sn-glycero-3-phosphoethanolamine (n-C12:0) transporter via facilitated diffusion (periplasm), no gene assigned.
- 2-Acyl-sn-glycero-3-phosphoethanolamine (n-C14:0) [periplasm] → 2-Acyl-sn-glycero-3-phosphoethanolamine (n-C14:0) [cytosol]. 2-Acyl-sn-glycero-3-phosphoethanolamine (n-C14:0) transporter via facilitated diffusion (periplasm), no gene assigned.
- 2-Acyl-sn-glycero-3-phosphoethanolamine (n-C14:1) [periplasm] → 2-Acyl-sn-glycero-3-phosphoethanolamine (n-C14:1) [cytosol]. 2-Acyl-sn-glycero-3-phosphoethanolamine (n-C14:1) transporter via facilitated diffusion (periplasm), no gene assigned.
- 2-Acyl-sn-glycero-3-phosphoethanolamine (n-C16:1) [periplasm] → 2-Acyl-sn-glycero-3-phosphoethanolamine (n-C16:1) [cytosol]. 2-Acyl-sn-glycero-3-phosphoethanolamine (n-C16:1) transporter via facilitated diffusion (periplasm), no gene assigned.
- 2-Acyl-sn-glycero-3-phosphoethanolamine (n-C18:1) [periplasm] → 2-Acyl-sn-glycero-3-phosphoethanolamine (n-C18:1) [cytosol]. 2-Acyl-sn-glycero-3-phosphoethanolamine (n-C18:1) transporter via facilitated diffusion (periplasm), no gene assigned.
- 2-Acyl-sn-glycero-3-phosphoglycerol (n-C12:0) [periplasm] → 2-Acyl-sn-glycero-3-phosphoglycerol (n-C12:0) [cytosol]. 2-Acyl-sn-glycero-3-phosphoglycerol (n-C12:0) transporter via facilitated diffusion (periplasm), no gene assigned.
- 2-Acyl-sn-glycero-3-phosphoglycerol (n-C14:0) [periplasm] → 2-Acyl-sn-glycero-3-phosphoglycerol (n-C14:0) [cytosol]. 2-Acyl-sn-glycero-3-phosphoglycerol (n-C14:0) transporter via facilitated diffusion (periplasm), no gene assigned.
- 2-Acyl-sn-glycero-3-phosphoglycerol (n-C14:1) [periplasm] → 2-Acyl-sn-glycero-3-phosphoglycerol (n-C14:1) [cytosol]. 2-Acyl-sn-glycero-3-phosphoglycerol (n-C14:1) transporter via facilitated diffusion (periplasm), no gene assigned.
- 2-Acyl-sn-glycero-3-phosphoglycerol (n-C16:0) [periplasm] → 2-Acyl-sn-glycero-3-phosphoglycerol (n-C16:0) [cytosol]. 2-Acyl-sn-glycero-3-phosphoglycerol (n-C16:0) transporter via facilitated diffusion (periplasm), no gene assigned.
- 2-Acyl-sn-glycero-3-phosphoglycerol (n-C16:1) [periplasm] → 2-Acyl-sn-glycero-3-phosphoglycerol (n-C16:1) [cytosol]. 2-Acyl-sn-glycero-3-phosphoglycerol (n-C16:1) transporter via facilitated diffusion (periplasm), no gene assigned.
- 2-Acyl-sn-glycero-3-phosphoglycerol (n-C18:0) [periplasm] → 2-Acyl-sn-glycero-3-phosphoglycerol (n-C18:0) [cytosol]. 2-Acyl-sn-glycero-3-phosphoglycerol (n-C18:0) transporter via facilitated diffusion (periplasm), no gene assigned.
- 2-Acyl-sn-glycero-3-phosphoglycerol (n-C18:1) [periplasm] → 2-Acyl-sn-glycero-3-phosphoglycerol (n-C18:1) [cytosol]. 2-Acyl-sn-glycero-3-phosphoglycerol (n-C18:1) transporter via facilitated diffusion (periplasm), no gene assigned.
- H+ [periplasm] + 2-Dehydro-D-gluconate [periplasm] → H+ [cytosol] + 2-Dehydro-D-gluconate [cytosol]. 2DHGLCNkt tpp, no gene assigned.
- H+ [periplasm] + 3-Oxoadipate [periplasm] ⇌ H+ [cytosol] + 3-Oxoadipate [cytosol]. 3OXOADPt LPAREN pp RPAREN, encoded by WP_091856623.1.
- H+ [periplasm] + 4-Hydroxybenzaldehyde [periplasm] → H+ [cytosol] + 4-Hydroxybenzaldehyde [cytosol]. 4-hydroxybenzoaldehyde transport in via proton symport  (periplasm), no gene assigned.
- H+ [periplasm] + 4-Hydroxyphenylacetate [periplasm] → H+ [cytosol] + 4-Hydroxyphenylacetate [cytosol]. 4 hydroxyphenylacetate transport in via proton symport periplasm, encoded by WP_061965360.1.
- Acetate [periplasm] + H+ [periplasm] ⇌ Acetate [cytosol] + H+ [cytosol]. Acetate reversible transport via proton symport (periplasm), encoded by WP_061964231.1.
- Adenosine [periplasm] + H+ [periplasm] ⇌ Adenosine [cytosol] + H+ [cytosol]. Adenosine transport in via proton symport (periplasm), no gene assigned.
- 2-Oxoglutarate [periplasm] + H+ [periplasm] ⇌ 2-Oxoglutarate [cytosol] + H+ [cytosol]. 2-oxoglutarate reversible transport via symport (periplasm), encoded by WP_091855657.1 or WP_091856623.1.
- ATP [cytosol] + H2O [cytosol] + D-Alanyl-D-alanine [periplasm] → ADP [cytosol] + D-Alanyl-D-alanine [cytosol] + H+ [cytosol] + Phosphate [cytosol]. D-alanyl-D-alanine (DalaDala) transport via ABC system (periplasm), encoded by (WP_061966557.1 and WP_061966560.1 and WP_091862636.1 and WP_091862639.1 and WP_091862644.1) or (WP_061970522.1 and WP_091855959.1 and WP_091857337.1 and WP_091861767.1 and WP_091862085.1).
- ATP [cytosol] + H2O [cytosol] + L-Arginine [periplasm] → ADP [cytosol] + L-Arginine [cytosol] + H+ [cytosol] + Phosphate [cytosol]. L-arginine transport via ABC system (periplasm) (EC 3.6.3.21), encoded by (WP_091858875.1 and WP_091860382.1) or (WP_061963792.1 and WP_061965452.1 and WP_091855434.1 and WP_091857627.1).
- Agmatine [cytosol] + L-Arginine [periplasm] ⇌ L-Arginine [cytosol] + Agmatine [periplasm]. Arginine/agmatine antiport (periplasm), no gene assigned.
- Arsenite [cytosol] + Sodium [periplasm] → Sodium [cytosol] + Arsenite [periplasm]. Arsenite transporter via sodium antiport (periplasm), encoded by WP_091857819.1.
- ATP [cytosol] + H2O [cytosol] + L-Aspartate [periplasm] → ADP [cytosol] + L-Aspartate [cytosol] + H+ [cytosol] + Phosphate [cytosol]. L-aspartate transport via ABC system (periplasm) (EC 3.6.3.21), encoded by WP_061963792.1 and WP_061965452.1 and WP_091855434.1 and WP_091857627.1.
- L-Aspartate [periplasm] + 2 H+ [periplasm] → L-Aspartate [cytosol] + 2 H+ [cytosol]. Aspartate transport via proton symport (2 H) (periplasm), encoded by WP_061964231.1.
- H+ [periplasm] + Butanol [periplasm] ⇌ H+ [cytosol] + Butanol [cytosol]. Butanol transport via proton symport (periplasm), no gene assigned.
- Butyrate (n-C4:0) [periplasm] + Sodium [periplasm] → Butyrate (n-C4:0) [cytosol] + Sodium [cytosol]. Butyrate transport via sodium symport (periplasm), no gene assigned.
- H+ [periplasm] + Benzoate [periplasm] → H+ [cytosol] + Benzoate [cytosol]. Benzoate transport in via proton symport (periplasm), encoded by WP_061964231.1 or WP_091856203.1.
- ATP [cytosol] + Calcium [cytosol] + H2O [cytosol] → ADP [cytosol] + H+ [cytosol] + Phosphate [cytosol] + Calcium [periplasm]. Calcium transport via ABC system (periplasm) (EC 3.6.3.8), no gene assigned.
- ATP [cytosol] + H2O [cytosol] + Cys-Gly [periplasm] → ADP [cytosol] + Cys-Gly [cytosol] + H+ [cytosol] + Phosphate [cytosol]. L-Cysteinylglycine (Cys-Gly) transport via ABC system (periplasm), encoded by WP_061966557.1 and WP_061966560.1 and WP_091862636.1 and WP_091862639.1 and WP_091862644.1.
- ATP [cytosol] + H2O [cytosol] + Choline [periplasm] → ADP [cytosol] + Choline [cytosol] + H+ [cytosol] + Phosphate [cytosol]. Choline transport via ABC system (periplasm), encoded by (WP_091857568.1 and WP_091857570.1 and WP_091857572.1) or (WP_091857568.1 and WP_091857570.1 and WP_091857827.1).
- Citrate [periplasm] + H+ [periplasm] → Citrate [cytosol] + H+ [cytosol]. CITt kt, encoded by WP_091855572.1.
- CO2 [periplasm] ⇌ CO2 [cytosol]. CO2 transporter via diffusion (periplasm), spontaneous (no gene).
- ATP [cytosol] + H2O [cytosol] + L-Carnitine [periplasm] → ADP [cytosol] + L-Carnitine [cytosol] + H+ [cytosol] + Phosphate [cytosol]. L-carnitine transport via ABC system (periplasm), encoded by (WP_091857568.1 and WP_091857570.1 and WP_091857572.1) or (WP_091857568.1 and WP_091857570.1 and WP_091857827.1).
- L-Carnitine [periplasm] + H+ [periplasm] ⇌ L-Carnitine [cytosol] + H+ [cytosol]. L-carnitine outward transport (H+ antiport), encoded by WP_091855572.1.
- ATP [cytosol] + H2O [cytosol] + D-Carnitine [periplasm] → ADP [cytosol] + D-Carnitine [cytosol] + H+ [cytosol] + Phosphate [cytosol]. D-carnitine transport via ABC system (periplasm), no gene assigned.
- D-Carnitine [periplasm] + H+ [periplasm] ⇌ D-Carnitine [cytosol] + H+ [cytosol]. D-carnitine outward transport (H+ antiport), encoded by WP_091855572.1.
- ATP [cytosol] + H2O [cytosol] + Chromate [periplasm] → ADP [cytosol] + H+ [cytosol] + Phosphate [cytosol] + Chromate [cytosol]. Chromate transport via ABC system (periplasm), encoded by WP_091859210.1 and WP_091859213.1 and WP_091859216.1 and WP_091859219.1.
- ATP [cytosol] + H2O [cytosol] + Crotonobetaine [periplasm] → ADP [cytosol] + Crotonobetaine [cytosol] + H+ [cytosol] + Phosphate [cytosol]. Crotonobetaine transport via ABC system (periplasm), no gene assigned.
- Crotonobetaine [periplasm] + H+ [periplasm] ⇌ Crotonobetaine [cytosol] + H+ [cytosol]. Cronobetaine outward transport (H+ antiport), encoded by WP_091855572.1.
- Cytidine [periplasm] + H+ [periplasm] ⇌ Cytidine [cytosol] + H+ [cytosol]. Cytidine transport in via proton symport (periplasm), no gene assigned.
- D-Alanine [periplasm] + H+ [periplasm] → D-Alanine [cytosol] + H+ [cytosol]. D-alanine transport in via proton symport (periplasm), no gene assigned.
- H+ [periplasm] + D Arabinose [cytosol] → H+ [cytosol] + D Arabinose [periplasm]. D-arabinose transport via proton antiport (periplasm), encoded by WP_091856449.1 or WP_091856773.1.
- H+ [periplasm] + 1-deoxy-D-xylulose [periplasm] → 1-deoxy-D-xylulose [cytosol] + H+ [cytosol]. 1-deoxy-d-xyluose transport, no gene assigned.
- ATP [cytosol] + H2O [cytosol] + Ethanesulfonate [periplasm] → ADP [cytosol] + Ethanesulfonate [cytosol] + H+ [cytosol] + Phosphate [cytosol]. Ethanesulfonate transport via ABC system (periplasm), encoded by WP_091857434.1 and WP_091857853.1 and WP_091857855.1.
- Ethanol [periplasm] ⇌ Ethanol [cytosol]. Ethanol reversible transport via diffusion (periplasm), spontaneous (no gene).
- ATP [cytosol] + CoA [cytosol] + H+ [periplasm] + 3-Methylbutanoic acid [periplasm] → AMP [cytosol] + H+ [cytosol] + Diphosphate [cytosol] + Isovaleryl-CoA [cytosol]. Fatty-acid--CoA ligase (isovalerate transport via vectoral Co-A coupling), no gene assigned.
- GTP [cytosol] + H2O [cytosol] + Fe2+ [periplasm] → Fe2+ [cytosol] + GDP [cytosol] + H+ [cytosol] + Phosphate [cytosol]. Iron (II) transport via ABC system (GTP) (periplasm), encoded by WP_091859464.1.
- GTP [cytosol] + H2O [cytosol] + Fe3+ [periplasm] → Fe3+ [cytosol] + GDP [cytosol] + H+ [cytosol] + Phosphate [cytosol]. Iron (III) transport via ABC system (GTP) (periplasm), encoded by WP_091859464.1.
- Enterochelin [cytosol] + H+ [periplasm] → H+ [cytosol] + Enterochelin [periplasm]. Enterochelin transport (secretion), encoded by WP_091856160.1.
- Fumarate [periplasm] + 2 H+ [periplasm] → Fumarate [cytosol] + 2 H+ [cytosol]. Fumarate transport via proton symport (2 H) (periplasm), encoded by WP_061964231.1.
- ATP [cytosol] + H2O [cytosol] + Sn-Glycero-3-phosphocholine [periplasm] → ADP [cytosol] + Sn-Glycero-3-phosphocholine [cytosol] + H+ [cytosol] + Phosphate [cytosol]. Sn-glycerol-3-phosphocholine transport via ABC system (periplasm), encoded by (WP_061970618.1 and WP_061970937.1 and WP_091857395.1 and WP_091857397.1) or (WP_061970937.1 and WP_091857391.1 and WP_091857395.1 and WP_091857397.1).
- ATP [cytosol] + H2O [cytosol] + Sn-Glycero-3-phosphoethanolamine [periplasm] → ADP [cytosol] + Sn-Glycero-3-phosphoethanolamine [cytosol] + H+ [cytosol] + Phosphate [cytosol]. Sn-glycerol-3-phosphoethanolamine transport via ABC system (periplasm), encoded by (WP_061970618.1 and WP_061970937.1 and WP_091857395.1 and WP_091857397.1) or (WP_061970937.1 and WP_091857391.1 and WP_091857395.1 and WP_091857397.1).
- ATP [cytosol] + H2O [cytosol] + Glycerophosphoglycerol [periplasm] → ADP [cytosol] + Glycerophosphoglycerol [cytosol] + H+ [cytosol] + Phosphate [cytosol]. Sn-glycerol-3-phosphoglycerol transport via ABC system (periplasm), encoded by (WP_061970618.1 and WP_061970937.1 and WP_091857395.1 and WP_091857397.1) or (WP_061970937.1 and WP_091857391.1 and WP_091857395.1 and WP_091857397.1).
- ATP [cytosol] + H2O [cytosol] + Sn-Glycero-3-phospho-1-inositol [periplasm] → ADP [cytosol] + Sn-Glycero-3-phospho-1-inositol [cytosol] + H+ [cytosol] + Phosphate [cytosol]. Sn-glycerol-3-phosphoethanolamine transport via ABC system (periplasm), encoded by (WP_061970618.1 and WP_061970937.1 and WP_091857395.1 and WP_091857397.1) or (WP_061970937.1 and WP_091857391.1 and WP_091857395.1 and WP_091857397.1).
- ATP [cytosol] + H2O [cytosol] + Glycerophosphoserine [periplasm] → ADP [cytosol] + Glycerophosphoserine [cytosol] + H+ [cytosol] + Phosphate [cytosol]. Sn-glycerol-3-phosphoserine transport via ABC system (periplasm), encoded by (WP_061970618.1 and WP_061970937.1 and WP_091857395.1 and WP_091857397.1) or (WP_061970937.1 and WP_091857391.1 and WP_091857395.1 and WP_091857397.1).
- L-Galactonate [periplasm] + H+ [periplasm] → L-Galactonate [cytosol] + H+ [cytosol]. L-galactonate transport via proton symport (periplasm), encoded by WP_091859928.1.
- D-Glucuronate [periplasm] + H+ [periplasm] ⇌ D-Glucuronate [cytosol] + H+ [cytosol]. D-glucuronate transport via proton symport, reversible (periplasm), no gene assigned.
- ATP [cytosol] + H2O [cytosol] + L-Glutamate [periplasm] → ADP [cytosol] + L-Glutamate [cytosol] + H+ [cytosol] + Phosphate [cytosol]. L-glutamate transport via ABC system (periplasm) (EC 3.6.3.21), encoded by WP_061963792.1 and WP_061965452.1 and WP_091855434.1 and WP_091857627.1.
- L-Glutamate [periplasm] + H+ [periplasm] ⇌ L-Glutamate [cytosol] + H+ [cytosol]. L-glutamate transport via proton symport, reversible (periplasm), encoded by WP_061971754.1 and WP_082617760.1 and WP_091858933.1.
- ATP [cytosol] + H2O [cytosol] + Glycine betaine [periplasm] → ADP [cytosol] + Glycine betaine [cytosol] + H+ [cytosol] + Phosphate [cytosol]. Glycine betaine transport via ABC system (periplasm), encoded by (WP_091857568.1 and WP_091857570.1 and WP_091857572.1) or (WP_091857568.1 and WP_091857570.1 and WP_091857827.1).
- Glycine betaine [periplasm] + H+ [periplasm] → Glycine betaine [cytosol] + H+ [cytosol]. Glycine betaine transport via proton symport (periplasm), encoded by WP_091855572.1.
- ATP [cytosol] + H2O [cytosol] + Glycerol 2-phosphate [periplasm] → ADP [cytosol] + Glycerol 2-phosphate [cytosol] + H+ [cytosol] + Phosphate [cytosol]. Sn-Glycerol 2-phosphate transport via ABC system (periplasm), encoded by (WP_061970618.1 and WP_061970937.1 and WP_091857395.1 and WP_091857397.1) or (WP_061970937.1 and WP_091857391.1 and WP_091857395.1 and WP_091857397.1).
- ATP [cytosol] + H2O [cytosol] + Glycerol 3-phosphate [periplasm] → ADP [cytosol] + Glycerol 3-phosphate [cytosol] + H+ [cytosol] + Phosphate [cytosol]. Sn-Glycerol 3-phosphate transport via ABC system (periplasm) (EC 3.6.3.20), encoded by (WP_061970618.1 and WP_061970937.1 and WP_091857395.1 and WP_091857397.1) or (WP_061970937.1 and WP_091857391.1 and WP_091857395.1 and WP_091857397.1).
- Glycerol [cytosol] ⇌ Glycerol [periplasm]. Glycerol transport via channel (periplasm), spontaneous (no gene).
- Guanosine [periplasm] + H+ [periplasm] → Guanosine [cytosol] + H+ [cytosol]. Guanosine transport in via proton symport (periplasm), no gene assigned.
- ATP [cytosol] + H2O [cytosol] + Reduced glutathione [periplasm] → ADP [cytosol] + Reduced glutathione [cytosol] + H+ [cytosol] + Phosphate [cytosol]. Reduced glutathione via ABC system (periplasm), encoded by (WP_061966619.1 and WP_091855428.1 and WP_091855779.1 and WP_091858893.1) or (WP_061966619.1 and WP_091855428.1 and WP_091855958.1 and WP_091858893.1).
- Guanine [periplasm] + H+ [periplasm] → Guanine [cytosol] + H+ [cytosol]. Guanine transport in via proton symport (periplasm), no gene assigned.
- H2O [periplasm] ⇌ H2O [cytosol]. H2O transport via diffusion (periplasm), encoded by WP_061964104.1 (can also be spontaneous).
- H2 [periplasm] ⇌ H2 [cytosol]. Hydrogen transport diffusion (periplasm), spontaneous (no gene).
- H+ [periplasm] + Hexanoate (n-C6:0) [periplasm] ⇌ H+ [cytosol] + Hexanoate (n-C6:0) [cytosol]. Hexanoate transport via proton symport, reversible (periplasm), no gene assigned.
- ATP [cytosol] + H2O [cytosol] + L-Histidine [periplasm] → ADP [cytosol] + H+ [cytosol] + L-Histidine [cytosol] + Phosphate [cytosol]. L-histidine transport via ABC system (periplasm) (EC 3.6.3.21), encoded by (WP_091858875.1 and WP_091860382.1) or (WP_061963792.1 and WP_061965452.1 and WP_091855434.1 and WP_091857627.1).
- Hypoxanthine [periplasm] ⇌ Hypoxanthine [cytosol]. Hypoxanthine transport (periplasm), no gene assigned.
- H+ [periplasm] + Isocitrate [periplasm] ⇌ H+ [cytosol] + Isocitrate [cytosol]. ICITt kt, encoded by WP_091855572.1.
- ATP [cytosol] + H2O [cytosol] + L-Isoleucine [periplasm] → ADP [cytosol] + H+ [cytosol] + L-Isoleucine [cytosol] + Phosphate [cytosol]. L-isoleucine transport via ABC system (periplasm), encoded by (WP_061963792.1 and WP_061965452.1 and WP_091855434.1 and WP_091857627.1) or (WP_061965930.1 and WP_091855581.1 and WP_091855582.1 and WP_091855583.1 and WP_091861600.1) or (WP_061966961.1 and WP_061966963.1 and WP_061966964.1 and WP_061966965.1 and WP_091856683.1) or (WP_061966963.1 and WP_061966964.1 and WP_061966965.1 and WP_091855795.1 and WP_091856683.1) or (WP_061966964.1 and WP_061966965.1 and WP_091855795.1 and WP_091856683.1 and WP_091857914.1).
- ATP [cytosol] + H2O [cytosol] + Isethionic acid [periplasm] → ADP [cytosol] + H+ [cytosol] + Isethionic acid [cytosol] + Phosphate [cytosol]. Isethionate transport via ABC system (periplasm), encoded by WP_091857434.1 and WP_091857853.1 and WP_091857855.1.
- ATP [cytosol] + H2O [cytosol] + KDO(2)-lipid IV(A) [cytosol] → ADP [cytosol] + H+ [cytosol] + Phosphate [cytosol] + KDO(2)-lipid IV(A) [periplasm]. KDO(2)-lipid IV A transport via ABC system (periplasm), encoded by WP_091857029.1 or WP_091861874.1.
- Lactose [cytosol] + H+ [periplasm] → H+ [cytosol] + Lactose [periplasm]. Lactose transport via proton aniport (periplasm), encoded by WP_091856449.1.
- ATP [cytosol] + H2O [cytosol] + L-Leucine [periplasm] → ADP [cytosol] + H+ [cytosol] + L-Leucine [cytosol] + Phosphate [cytosol]. L-leucine transport via ABC system (periplasm), encoded by (WP_061963792.1 and WP_061965452.1 and WP_091855434.1 and WP_091857627.1) or (WP_061966964.1 and WP_061966965.1 and WP_091856683.1 and WP_091857914.1) or (WP_061965930.1 and WP_091855581.1 and WP_091855582.1 and WP_091855583.1 and WP_091861600.1) or (WP_061966961.1 and WP_061966963.1 and WP_061966964.1 and WP_061966965.1 and WP_091856683.1) or (WP_061966963.1 and WP_061966964.1 and WP_061966965.1 and WP_091855795.1 and WP_091856683.1) or (WP_061966964.1 and WP_061966965.1 and WP_091855795.1 and WP_091856683.1 and WP_091857914.1).
- 2 H+ [periplasm] + D-Malate [periplasm] → 2 H+ [cytosol] + D-Malate [cytosol]. D-Malate transport via proton symport (2 H) (periplasm), encoded by WP_061964231.1.
- 2 H+ [periplasm] + L-Malate [periplasm] → 2 H+ [cytosol] + L-Malate [cytosol]. Malate transport via proton symport (2 H) (periplasm), encoded by WP_061964231.1.
- Methanol [periplasm] ⇌ Methanol [cytosol]. Methanol reversible transport via diffusion (periplasm), spontaneous (no gene).
- ATP [cytosol] + H2O [cytosol] + L-Methionine [periplasm] → ADP [cytosol] + H+ [cytosol] + L-Methionine [cytosol] + Phosphate [cytosol]. L-methionine transport via ABC system (periplasm), encoded by (WP_061971654.1 and WP_091857286.1) or (WP_061971654.1 and WP_091857286.1 and WP_091857287.1) or (WP_061963792.1 and WP_061965452.1 and WP_091855434.1 and WP_091857627.1).